Streptomycin biosynthesis in unclassified Lachnospiraceae (metagenomic species pangenome msp_0514)
Subsystem of Gut microbiome atlas model msp_0514, a genome-scale metabolic model of unclassified Lachnospiraceae (metagenomic species pangenome msp_0514). It holds 7 reactions.
The model file names no subsystems; reactions are grouped by the subsystem or pathway that their identifiers have in BiGG, VMH, KEGG or MetaCyc, so a group may be only a fragment of its pathway.

1. ATP:D-glucose 6-phosphotransferase, EC 2.7.1.1, 2.7.1.2
   ATP + D-Glucose → ADP + D-glucose-6-phosphate  (cytosol)

2. myo-Inositol:NAD+ 2-oxidoreductase, EC 1.1.1.18
   NADH + H+ + 2-Inosose → NAD + L-Inositol  (cytosol)

3. 1D-myo-Inositol 3-phosphate phosphahydrolase, EC 3.1.3.25
   H2O + Inositol 3-phosphate → Phosphate + H+ + L-Inositol  (cytosol)

4. dTTP:alpha-D-glucose-1-phosphate thymidylyltransferase, EC 2.7.7.24, 2.7.7.33
   Glucose-1-phosphate + TTP ⇌ PPi + dTDPglucose  (cytosol)

5. dTDPglucose 4,6-hydro-lyase, EC 4.2.1.46
   dTDPglucose → H2O + dTDP-4-oxo-6-deoxy-D-glucose  (cytosol)

6. dTDP-4-dehydro-6-deoxy-D-glucose 3,5-epimerase, EC 5.1.3.13
   dTDP-4-oxo-6-deoxy-D-glucose ⇌ dTDP-4-oxo-L-rhamnose  (cytosol)

7. dTDP-6-deoxy-L-mannose:NADP+ 4-oxidoreductase, EC 1.1.1.133
   NADPH + H+ + dTDP-4-oxo-L-rhamnose → NADP + dTDP-rhamnose  (cytosol)